# Heinz body anemia

Organism: Mus musculus
Source: Rat Genome Database disease ontology annotations
Evidence codes: ISO sequence orthology

A congenital nonspherocytic hemolytic anemia characterized by nonspherocytic hemolytic anemia of Dacie type I with Heinz bodies seen in erythrocytes after splenectomy that has material basis in heterozygous mutation in the HBA1, HBA2 or HBB genes on chromosome 11p15.4, 16p13.3, and 16p13.3, respectively.

Genes annotated directly (4):
- Hbb-b1 (hemoglobin, beta adult major chain): ISO from OMIM; ISO from ClinVar PMID:10846826; ISO from CTD PMID:5420592
- Gsr (glutathione reductase): treatment, ISO PMID:20692194
- Hba-a1 (hemoglobin alpha, adult chain 1): ISO from OMIM; ISO from ClinVar PMID:12403490; ISO from CTD PMID:2833478
- Hba-a2 (hemoglobin alpha, adult chain 2): ISO from CTD; ISO from OMIM; ISO from ClinVar PMID:11410420

Identifier: DOID:0111363
Synonyms: Heinz Body Anemias; Heinz Body Hemolytic Anemia
Parent terms: is a autosomal dominant disease; is a congenital nonspherocytic hemolytic anemia
